Ethanolamine degradation in Adhaeribacter arboris

Class: Amine and polyamine degradation. Proteins placed by automatic annotation (unreviewed entries).

Member: ethanolamine ammonia-lyase (EC 4.3.1.7). Genes: eutC (AHMF7605_02015, A0A2T2YA43), eutB (AHMF7605_02010, A0A2T2YA49)
  ethanolamine = acetaldehyde + NH4(+) [RHEA:15313]
